Phytohormone action > abscisic acid > biosynthesis > zeaxanthin epoxidase (ABA1)
Lotus japonicus, MapMan bin assignment (MapMan store resource 543)

Identifier: 11.1.1.1
Parent bin: Phytohormone action > abscisic acid > biosynthesis

Genes assigned to this bin (3):
- lotjagi3g1v0056900
- lotjagi4g1v0105000
- lotjagi2g1v0401800
